A KEGG organism pathway
Organism: Candidatus Methanosuratincola verstraetei (Prokaryotes > Archaea > Thermoproteota > Methanosuratincola)
Derived from the reference map by orthology, which does not show that the pathway is active here.
Only part of this genome's gene assignments is listed here.

Reactions
D-Glucose 1-phosphate => dTDP-glucose. dTTP + D-Glucose 1-phosphate <=> Diphosphate + dTDP-glucose (R02328, EC 2.7.7.24). Catalysed by UDP-N-acetylglucosamine diphosphorylase / glucose-1-phosphate thymidylyltransferase / UDP-N-acetylgalactosamine diphosphorylase / glucosamine-1-phosphate N-acetyltransferase / galactosamine-1-phosphate N-acetyltransferase: glmU (ACO0C9_02970).
dTDP-4-dehydro-beta-L-rhamnose => dTDP-L-rhamnose. dTDP-L-rhamnose + NADP+ <=> dTDP-4-dehydro-beta-L-rhamnose + NADPH + H+ (R02777, EC 1.1.1.133). Catalysed by dTDP-4-dehydrorhamnose reductase: rfbD (ACO0C9_03495).

This pathway is Polyketide sugar unit biosynthesis - Candidatus Methanosuratincola verstraetei.
KEGG pathway mvj00523
Class: Metabolism > Metabolism of terpenoids and polyketides
